Carbohydrate metabolism > nucleotide sugar biosynthesis > UDP-N-acetylglucosamine biosynthesis > de novo biosynthesis
Glycine max, MapMan bin assignment (PLAZA 5.0)

Identifier: 3.13.9.1
Parent bin: Carbohydrate metabolism > nucleotide sugar biosynthesis > UDP-N-acetylglucosamine biosynthesis
Child terms with annotated genes: Carbohydrate metabolism > nucleotide sugar biosynthesis > UDP-N-acetylglucosamine biosynthesis > de novo biosynthesis > glutamine:fructose-6-phosphate amidotransferase (2); Carbohydrate metabolism > nucleotide sugar biosynthesis > UDP-N-acetylglucosamine biosynthesis > de novo biosynthesis > glucosamine 6-phosphate N-acetyltransferase (2); Carbohydrate metabolism > nucleotide sugar biosynthesis > UDP-N-acetylglucosamine biosynthesis > de novo biosynthesis > N-acetylglucosamine-phosphate mutase (4); Carbohydrate metabolism > nucleotide sugar biosynthesis > UDP-N-acetylglucosamine biosynthesis > de novo biosynthesis > UDP-N-acetylglucosamine pyrophosphorylase (2)

Carbohydrate metabolism > nucleotide sugar biosynthesis > UDP-N-acetylglucosamine biosynthesis > de novo biosynthesis > glutamine:fructose-6-phosphate amidotransferase (2):
- LOC100792835 (glutamine--fructose-6-phosphate aminotransferase [isomerizing] 2)
- LOC100779312 (glutamine--fructose-6-phosphate aminotransferase [isomerizing] 2)

Carbohydrate metabolism > nucleotide sugar biosynthesis > UDP-N-acetylglucosamine biosynthesis > de novo biosynthesis > glucosamine 6-phosphate N-acetyltransferase (2):
LOC100499668, LOC100527897

Carbohydrate metabolism > nucleotide sugar biosynthesis > UDP-N-acetylglucosamine biosynthesis > de novo biosynthesis > N-acetylglucosamine-phosphate mutase (4):
Glyma.16G093333, LOC100804530, Glyma.01G201400, LOC100806886

Carbohydrate metabolism > nucleotide sugar biosynthesis > UDP-N-acetylglucosamine biosynthesis > de novo biosynthesis > UDP-N-acetylglucosamine pyrophosphorylase (2):
LOC100798881, LOC100816876
